Agmatine biosynthesis in Vibrio astriarenae

Class: Amine and polyamine biosynthesis. Proteins placed by automatic annotation (unreviewed entries).

Sub-pathway: agmatine from L-arginine
Step 1 of 1: arginine decarboxylase (EC 4.1.1.19). Genes: speA (GT360_08925, A0A7Z2T3C7)
  L-arginine + H(+) = agmatine + CO2 [RHEA:17641]
